Guanine degradation in Cupriavidus nantongensis

Class: Purine metabolism. Proteins placed by automatic annotation (unreviewed entries).

Sub-pathway: xanthine from guanine
Step 1 of 1: guanine deaminase (EC 3.5.4.3). Genes: A2G96_06075 (A0A142JGX0)
  guanine + H2O + H(+) = xanthine + NH4(+) [RHEA:14665]
